# RNA biosynthesis > transcriptional regulation > transcription factor (LFY)

Organism: Anthoceros agrestis
Source: MapMan bin assignment (PLAZA 5.0)

Genes assigned to this bin (1):
- AagrBONN_evm.TU.Sc2ySwM_228.2166

Identifier: 15.5.38
Parent bin: RNA biosynthesis > transcriptional regulation
